starch biosynthesis

Organism: Solanum lycopersicum
Source: TomatoCyc table of 20230103 (computationally predicted pathway/genome database)

Identifier: PWY-622
Pathway class: Glycogen and Starch Biosynthesis
Linked pathways: 3-phospho-D-glycerate -> Calvin-Benson-Bassham cycle; β-D-fructofuranose 6-phosphate -> Calvin-Benson-Bassham cycle; starch -> starch degradation II
Expected taxonomic range: Rhodophyta; Cyanobacteriota; Viridiplantae
Evidence in the reference record: experimental
References: PMID 10929100, 18400487, 23393426, 18815382, 11208806, 21185717, 12239416

Summary (from the reference record of this pathway):
General Background Glycogen and starch, megadalton-sized glucose polymers, are the major reservoir of readily available energy and carbon compounds in most living organisms, ranging from archaea, eubacteria and yeasts, up to higher eukaryotes including plants and animals. Only parasites seem to lack enzymes for the metabolism of these compounds [PMID 12175798]. The linkages between the glucose units in glycogen are comprised of approximately 90% α-1,4 linkages, with the remainder being α-1,6 branch glucosyl linkages. The average chain length is about 12 to 14 glucose units. T he structure of starch in higher plants differs from that of glycogen in animals and bacteria in that amylopectin, a major component of starch, has a highly organized structure designated as tandem-cluster structure, in which the structural unit clusters are tandem-linked to form amylopectin molecules. The tandem-cluster structure of amylopectin is considered to be synthesized by concerted reactions catalyzed by three classes of enzymes, i.e. starch synthase, starch branching enzyme and starch debranching enzyme, each of which is composed of multiple isozymes having different contribution to the cluster structure. In contrast, it is generally accepted that glycogen can be synthesized by a single form of glycogen synthase and glycogen branching enzyme in animals and bacteria. Glycogen and starch synthases are classified in two large and distinct famillies: the mammalian and yeast enzymes utilize UDP-α-D-glucose as the glucosyl group donor (see glycogen biosynthesis), while bacterial and plant enzymes prefer ADP-α-D-glucose (see glycogen biosynthesis I (from ADP-D-Glucose) and starch biosynthesis). It has been reported that cyanobacteria synthesize glycogen while red algae produce floridean-starch with structure that is intermediate between starch and glycogen, and that green algae accumulate amylopectin-like polysaccharides. However, some cyanobacteria have distinct α-polyglucans (which were designated as semi-amylopectin), making them a transition point between glycogen and starch biosynthesis [PMID 15695453]. About This Pathway Starch is an α-glucan. Its counter part in animals is glycogen. There are two types of starch: amylose and amylopectin. Amylose contains up to several thousand α-glucosyl units linked almost exclusively in α(1->4) linkage with very few branches of α(1->6) linkage. Amylose accounts for 30% of starch. Amylopectin, on the other hand is a much more branched molecule and contains up to several million glucosyl residues. Amylopectin accounts for 70% of starch. Starch is synthesized in plastids, including chloroplasts in photosynthetic tissues and amyloplasts in non-photosynthetic tissues such as seeds, roots, and tubers. Starch synthesized in chloroplasts of photosynthetic tissues is degraded to hexoses during the dark period. The derived hexoses are exported to the cytosol and used in sucrose synthesis. But the majority of hexoses derived from starch degradation are converted to triose phosphate which is then transported to the cytosol for sucrose synthesis. Sucrose can be readily transported to non-photosynthetic tissues to support plant growth or for starch synthesis in amyloplasts. The starch biosynthesis pathway depicted here includes both chloroplast and amyloplast pathways. The starting point for chloroplast pathway is fructose-6-phosphate, a product of photosynthetic carbon fixation. The starting point for amyloplast pathway is glucose-1-phosphate, a product of sucrose degradation. Studies from potato, pea, and maize indicate that glucose-6-phosphate, in addition to glucose-1-phosphate, can be imported into the amyloplast and can serve as the starting point for starch biosynthesis [PMID 10929100].

Reaction steps:
1. β-D-fructofuranose 6-phosphate <=> α-D-glucose 6-phosphate (EC 5.3.1.9; PGLUCISOM-RXN)
   enzyme: glucose-6-phosphate isomerase, encoded by Solyc04g076090.3, Solyc12g014380.3, Solyc12g161140.1
2. D-glucopyranose 6-phosphate <=> α-D-glucopyranose 1-phosphate (EC 5.4.2.2; PHOSPHOGLUCMUT-RXN)
   enzyme: phosphoglucomutase, encoded by Solyc03g006870.3, Solyc04g005030.4, Solyc04g045340.3, Solyc05g026490.3
3. H+ + α-D-glucopyranose 1-phosphate + ATP => ADP-α-D-glucose + diphosphate (EC 2.7.7.27; GLUC1PADENYLTRANS-RXN)
   enzyme: glucose-1-phosphate adenylyltransferase, encoded by Solyc01g079790.5, Solyc01g109790.3, Solyc07g019440.3, Solyc07g056140.3, Solyc08g015670.4, Solyc12g011110.1, Solyc12g011120.4
4. ADP-α-D-glucose + a (1→4)-α-D-glucan => ADP + a (1→4)-α-D-glucan (EC 2.4.1.21; GLYCOGENSYN-RXN)
   enzyme: glycogen synthase, encoded by Solyc01g016660.1, Solyc01g056650.1, Solyc02g071040.3, Solyc02g080570.3, Solyc02g088000.3, Solyc02g091760.1, Solyc02g091770.3, Solyc03g059290.1, Solyc03g083090.4, Solyc05g025910.4, Solyc07g025180.2, Solyc07g042830.4, Solyc10g046840.1
5. a (1→4)-α-D-glucan => a (1,6)-α-D-glucosyl-(1,4)-α-glucan (EC 2.4.1.18; RXN-14371)
   no enzyme is linked to this step in the database
6. n (1,6)-α-D-glucosyl-(1,4)-α-glucan + n H2O => n maltooligosaccharide + n (1,6)-α-D-glucosyl-(1,4)-α-glucan (EC 3.2.1.68; RXN-14380)
   no enzyme is linked to this step in the database
7. n (1,6)-α-D-glucosyl-(1,4)-α-glucan => n amylopectin (RXN-14374; location: chloroplast stroma)
   no enzyme is linked to this step in the database
8. ADP-α-D-glucose + n (1→4)-α-D-glucan => ADP + n α-amylose (EC 2.4.1.242; RXN-14378)
   no enzyme is linked to this step in the database
   follows step 4
9. n α-amylose => n amylopectin (EC 2.4.1.18; RXN-14372)
   no enzyme is linked to this step in the database
10. n amylopectin + α-amylose => n starch (RXN-14373)
   no enzyme is linked to this step in the database
   follows step 8, 7

Genes (27): GPI1, GPI, Solyc12g161140, Solyc03g006870, Solyc04g005030, Solyc04g045340, Solyc05g026490, agpL3, AgpL1, AGP-S2, Solyc07g056140, Solyc08g015670, Solyc12g011110, Solyc12g011120, Solyc01g016660, Solyc01g056650, Solyc02g071040, Solyc02g080570, Solyc02g088000, Solyc02g091760, Solyc02g091770, Solyc03g059290, Solyc03g083090, Solyc05g025910, Solyc07g025180, Solyc07g042830, Solyc10g046840
